Organism: Liquorilactobacillus sucicola DSM 21376 = JCM 15457. Proteins placed by automatic annotation (unreviewed entries).

Member: D-alanine--D-alanine ligase (EC 6.3.2.4). Genes: ddl (FD15_GL001351, A0A0R2DSU4)
  2 D-alanine + ATP = D-alanyl-D-alanine + ADP + phosphate + H(+) [RHEA:11224]
Member: UDP-N-acetylmuramate dehydrogenase (EC 1.3.1.98). Genes: murB (FD15_GL001006, A0A023CZZ7)
  UDP-N-acetyl-alpha-D-muramate + NADP(+) = UDP-N-acetyl-3-O-(1-carboxyvinyl)-alpha-D-glucosamine + NADPH + H(+) [RHEA:12248]
Member: glutamate racemase (EC 5.1.1.3). Genes: murI (FD15_GL001434, A0A0R2E144)
  L-glutamate = D-glutamate [RHEA:12813]
Member: UDP-N-acetylmuramoyl-L-alanine--D-glutamate ligase (EC 6.3.2.9). Genes: murD (FD15_GL001802, A0A0R2DW55)
  UDP-N-acetyl-alpha-D-muramoyl-L-alanine + D-glutamate + ATP = UDP-N-acetyl-alpha-D-muramoyl-L-alanyl-D-glutamate + ADP + phosphate + H(+) [RHEA:16429]
Member: UDP-N-acetylglucosamine 1-carboxyvinyltransferase (EC 2.5.1.7). Genes: murA (FD15_GL000063, A0A0R2DUV6), murA (FD15_GL001329, A0A0R2DYJ3)
  phosphoenolpyruvate + UDP-N-acetyl-alpha-D-glucosamine = UDP-N-acetyl-3-O-(1-carboxyvinyl)-alpha-D-glucosamine + phosphate [RHEA:18681]
Member: phospho-N-acetylmuramoyl-pentapeptide-transferase (EC 2.7.8.13). Genes: mraY (FD15_GL001801, A0A023CU67)
  UDP-N-acetyl-alpha-D-muramoyl-L-alanyl-gamma-D-glutamyl-L-lysyl-D-alanyl-D-alanine + di-trans,octa-cis-undecaprenyl phosphate = Mur2Ac(oyl-L-Ala-gamma-D-Glu-L-Lys-D-Ala-D-Ala)-di-trans,octa-cis-undecaprenyl diphosphate + UMP [RHEA:21920]
Member: undecaprenyldiphospho-muramoylpentapeptide beta-N-acetylglucosaminyltransferase (EC 2.4.1.227). Genes: murG (FD15_GL001803, A0A0R2DMD8)
  Mur2Ac(oyl-L-Ala-gamma-D-Glu-L-Lys-D-Ala-D-Ala)-di-trans,octa-cis-undecaprenyl diphosphate + UDP-N-acetyl-alpha-D-glucosamine = beta-D-GlcNAc-(1->4)-Mur2Ac(oyl-L-Ala-gamma-D-Glu-L-Lys-D-Ala-D-Ala)-di-trans,octa-cis-undecaprenyl diphosphate + UDP + H(+) [RHEA:23192]
Member: UDP-N-acetylmuramate--L-alanine ligase (EC 6.3.2.8). Genes: murC (FD15_GL001707, A0A0R2DPW8)
  UDP-N-acetyl-alpha-D-muramate + L-alanine + ATP = UDP-N-acetyl-alpha-D-muramoyl-L-alanine + ADP + phosphate + H(+) [RHEA:23372]
Member: UDP-N-acetylmuramoyl-L-alanyl-D-glutamate--2,6-diaminopimelate ligase (EC 6.3.2.13). Genes: murE (FD15_GL001800, A0A023CU07)
  UDP-N-acetyl-alpha-D-muramoyl-L-alanyl-D-glutamate + meso-2,6-diaminopimelate + ATP = UDP-N-acetyl-alpha-D-muramoyl-L-alanyl-gamma-D-glutamyl-meso-2,6-diaminopimelate + ADP + phosphate + H(+) [RHEA:23676]
Member: UDP-N-acetylmuramoyl-tripeptide--D-alanyl-D-alanine ligase (EC 6.3.2.10). Genes: murF (FD15_GL000076, A0A0R2DTE6)
  D-alanyl-D-alanine + UDP-N-acetyl-alpha-D-muramoyl-L-alanyl-gamma-D-glutamyl-meso-2,6-diaminopimelate + ATP = UDP-N-acetyl-alpha-D-muramoyl-L-alanyl-gamma-D-glutamyl-meso-2,6-diaminopimeloyl-D-alanyl-D-alanine + ADP + phosphate + H(+) [RHEA:28374]
  UDP-N-acetyl-alpha-D-muramoyl-L-alanyl-gamma-D-glutamyl-L-lysine + D-alanyl-D-alanine + ATP = UDP-N-acetyl-alpha-D-muramoyl-L-alanyl-gamma-D-glutamyl-L-lysyl-D-alanyl-D-alanine + ADP + phosphate + H(+) [RHEA:16085]
Member: lipid II isoglutaminyl synthase (glutamine-hydrolyzing) (EC 6.3.5.13); glutaminase (EC 3.5.1.2). Genes: gatD (FD15_GL001312, A0A023CW48)
  beta-D-GlcNAc-(1->4)-Mur2Ac(oyl-L-Ala-gamma-D-Glu-L-Lys-D-Ala-D-Ala)-di-trans,octa-cis-undecaprenyl diphosphate + L-glutamine + ATP + H2O = beta-D-GlcNAc-(1->4)-Mur2Ac(oyl-L-Ala-D-isoglutaminyl-L-Lys-D-Ala-D-Ala)-di-trans,octa-cis-undecaprenyl diphosphate + L-glutamate + ADP + phosphate + H(+) [RHEA:57928]
  L-glutamine + H2O = L-glutamate + NH4(+) [RHEA:15889]
Member: lipid II isoglutaminyl synthase (glutamine-hydrolyzing) (EC 6.3.5.13). Genes: murT (FD15_GL001313, A0A023CWZ1)
  beta-D-GlcNAc-(1->4)-Mur2Ac(oyl-L-Ala-gamma-D-Glu-L-Lys-D-Ala-D-Ala)-di-trans,octa-cis-undecaprenyl diphosphate + L-glutamine + ATP + H2O = beta-D-GlcNAc-(1->4)-Mur2Ac(oyl-L-Ala-D-isoglutaminyl-L-Lys-D-Ala-D-Ala)-di-trans,octa-cis-undecaprenyl diphosphate + L-glutamate + ADP + phosphate + H(+) [RHEA:57928]
  beta-D-GlcNAc-(1->4)-Mur2Ac(oyl-L-Ala-gamma-D-Glu-L-Lys-D-Ala-D-Ala)-di-trans,octa-cis-undecaprenyl diphosphate + ATP = beta-D-GlcNAc-(1->4)-Mur2Ac(oyl-L-Ala-gamma-D-O-P-Glu-L-Lys-D-Ala-D-Ala)-di-trans,octa-cis-undecaprenyl diphosphate + ADP [RHEA:59488]
  beta-D-GlcNAc-(1->4)-Mur2Ac(oyl-L-Ala-gamma-D-O-P-Glu-L-Lys-D-Ala-D-Ala)-di-trans,octa-cis-undecaprenyl diphosphate + NH4(+) = beta-D-GlcNAc-(1->4)-Mur2Ac(oyl-L-Ala-D-isoglutaminyl-L-Lys-D-Ala-D-Ala)-di-trans,octa-cis-undecaprenyl diphosphate + phosphate + H(+) [RHEA:57932]
Other members. Genes: FD15_GL000537 (A0A023CXX8), FD15_GL001029 (A0A0R2DQT7), FD15_GL000379 (A0A0R2E3D2)

Pathway: peptidoglycan biosynthesis (cell wall biogenesis) in Liquorilactobacillus sucicola DSM 21376 = JCM 15457.
